Pathway: Benzoate degradation - Clostridium scatologenes
KEGG pathway csq00362
Organism: Clostridium scatologenes (Prokaryotes > Bacteria > Clostridia > Clostridium)
The steps and any description are KEGG's general ones. This genome's genes are matched to them by orthology.
Class: Metabolism > Xenobiotics biodegradation and metabolism

[Reactions]
- 2-Carboxy-2,5-dihydro-5-oxofuran-2-acetate <=> 2-Oxo-2,3-dihydrofuran-5-acetate. 2-Carboxy-2,5-dihydro-5-oxofuran-2-acetate <=> 2-Oxo-2,3-dihydrofuran-5-acetate + CO2 (R03470, EC 4.1.1.44). Catalysed by 4-carboxymuconolactone decarboxylase: CSCA_1574.
- (S)-3-Hydroxybutanoyl-CoA => Acetoacetyl-CoA. (S)-3-Hydroxybutanoyl-CoA + NADP+ <=> Acetoacetyl-CoA + NADPH + H+ (R01976, EC 1.1.1.157). Catalysed by 3-hydroxybutyryl-CoA dehydrogenase: CSCA_1091, CSCA_2636, CSCA_3691.
- Acetoacetyl-CoA => Acetyl-CoA. 2 Acetyl-CoA <=> CoA + Acetoacetyl-CoA (R00238, EC 2.3.1.9). Catalysed by acetyl-CoA C-acetyltransferase: CSCA_1087, CSCA_2635, CSCA_3690, CSCA_4510.

[Compounds on the reference map, across all species]
Pyruvate; Acetyl-CoA; Oxaloacetate; Acetaldehyde; Catechol; Succinyl-CoA; Phenol; 4-Hydroxybenzoate; Benzoate; 2,3-Dihydroxybenzoate; 3,4-Dihydroxybenzoate; Acetoacetyl-CoA; Benzoyl-CoA; Glutaryl-CoA; Hydroquinone; 3-Hydroxybenzoate; 2-Hydroxy-2,4-pentadienoate; 2,5-Dihydroxybenzoate; 2-Hydroxymuconate semialdehyde; 3-Oxoadipate; Crotonoyl-CoA; Pimeloyl-CoA; (S)-3-Hydroxybutanoyl-CoA; 3-Carboxy-cis,cis-muconate; 2-Carboxy-2,5-dihydro-5-oxofuran-2-acetate; Benzene; Resorcinol; 2-Maleylacetate; 3-Oxoadipyl-CoA; Glutaconyl-1-CoA; cis,cis-Muconate; 2-Hydroxymuconate; 4-Methoxybenzoate; Benzene-1,2,4-triol; 4-Hydroxybenzoyl-CoA; gamma-Oxalocrotonate; 2-Oxo-2,3-dihydrofuran-5-acetate; 4-Hydroxy-2-oxopentanoate; 2-Pyrone-4,6-dicarboxylate; 3-Hydroxy-cis,cis-muconate; 4-Oxocyclohexanecarboxylate; cis-1,2-Dihydrobenzene-1,2-diol; 4-Carboxy-4-hydroxy-2-oxoadipate; (1E,3E)-4-Hydroxybuta-1,3-diene-1,2,4-tricarboxylate; trans-4-Hydroxycyclohexanecarboxylate; (1E)-4-Oxobut-1-ene-1,2,4-tricarboxylate; 3-Carboxy-2-hydroxymuconate semialdehyde; 4-Carboxy-2-hydroxymuconate semialdehyde; 3-Carboxy-2,5-dihydro-5-oxofuran-2-acetate; 2-Hydroxy-2-hydropyrone-4,6-dicarboxylate; Parapyruvate; 4-Methylene-2-oxoglutarate; (1R,6S)-1,6-Dihydroxycyclohexa-2,4-diene-1-carboxylate; Cyclohexa-1,5-diene-1-carbonyl-CoA; 2-Aminobenzenesulfonate; 3-Sulfocatechol; 3-Hydroxypimeloyl-CoA; 3-Oxopimeloyl-CoA; 6-Carboxyhex-2-enoyl-CoA; 6-Hydroxycyclohex-1-ene-1-carbonyl-CoA; Cyclohexa-2,5-diene-1-carbonyl-CoA; Cyclohexa-1,4-diene-1-carbonyl-CoA; Cyclohex-1-ene-1-carbonyl-CoA; 2-Hydroxycyclohexane-1-carbonyl-CoA; 2-Oxocyclohexane-1-carbonyl-CoA; 6-Oxocyclohex-1-ene-1-carbonyl-CoA; Cyclohexane-1-carboxylate; Cyclohexane-1-carbonyl-CoA; 5-Carboxy-2-pentenoyl-CoA; (S)-5-Oxo-2,5-dihydrofuran-2-acetate; 3,4-Didehydroadipyl-CoA; 3,4-Didehydroadipyl-CoA semialdehyde; 2,3-Epoxy-2,3-dihydrobenzoyl-CoA; 2,6-Dihydroxybenzoate; cis-4-Hydroxycyclohexane-1-carboxylate; 4-Oxocyclohex-2-ene-1-carboxylate; 4-Oxocyclohex-2,5-dienecarboxylate

[Related pathways]
- Glycolysis / Gluconeogenesis; Citrate cycle (TCA cycle); Tyrosine metabolism; Phenylalanine metabolism; Aminobenzoate degradation; Folate biosynthesis
